Synthesis of DNA

Organism: Brassica rapa
Source: Plant Reactome R-BRA-9675868; GO: DNA replication (GO:0006260)

Inferred computationally, by protein orthology, from the curated rice pathway; names of forms and residue numbers follow that pathway's proteins.

Part of: S phase
Child pathways:
- DNA replication Initiation (followed by: DNA strand Elongation)
- DNA strand Elongation (followed by: Maturation)
- Maturation

Members (sub-pathways included) (34): A02p010770.1_BraROA, A02p020990.1_BraROA, A02p029490.1_BraROA, A02p032280.1_BraROA, A02p041160.1_BraROA, A02p043260.1_BraROA, A02p047850.1_BraROA, A03p027900.1_BraROA, A03p032930.1_BraROA, A03p047770.1_BraROA, A03p049060.1_BraROA, A04p036070.1_BraROA, A04p037770.1_BraROA, A05p018000.1_BraROA, A06p006080.1_BraROA, A06p006180.1_BraROA, A06p037930.1_BraROA, A06p044750.1_BraROA, A06p045310.1_BraROA, A06p046700.1_BraROA, A06p054770.1_BraROA, A06p055920.1_BraROA, A07p010760.1_BraROA, A07p022410.1_BraROA, A07p034580.1_BraROA, A07p039760.1_BraROA, A08p007730.1_BraROA, A08p037280.1_BraROA, A09p001580.1_BraROA, A09p015210.1_BraROA, A09p079740.1_BraROA, A09p080080.1_BraROA, A10g504000.1_BraROA, A10p010210.1_BraROA